GABA shunt II

Organism: Theobroma cacao
Source: CocoaCyc enzyme list, placed on PMN pathways by enzyme name (computationally predicted pathway/genome database)
The source copy stores no step order; order and directions below are inferred from shared metabolites.

Reaction steps:
1. L-glutamate + H+ => 4-aminobutanoate + CO2 (EC 4.1.1.15; GLUTDECARBOX-RXN)
   enzyme: glutamate decarboxylase A, encoded by Thecc.02G300700, Thecc.03G069000
[4-aminobutanoate degradation I]
2. 4-aminobutanoate + 2-oxoglutarate => succinate semialdehyde + L-glutamate (EC 2.6.1.19; GABATRANSAM-RXN)
   enzyme: 4-aminobutyrate aminotransferase, encoded by Thecc.01G172800
3. succinate semialdehyde + H2O + NAD+ => succinate + NADH + 2 H+ (EC 1.2.1.24; SUCCINATE-SEMIALDEHYDE-DEHYDROGENASE-RXN)
   enzyme: succinate semialdehyde dehydrogenase (NAD+), encoded by Thecc.07G192200
4. 2 L-glutamate + 2 oxidized ferredoxin [iron-sulfur] cluster <=> 2-oxoglutarate + L-glutamine + 2 reduced ferredoxin [iron-sulfur] cluster + 2 H+ (EC 1.4.7.1; GLUTAMATE-SYNTHASE-FERREDOXIN-RXN)
   enzyme: glutamate dehydrogenase (ferredoxin), encoded by Thecc.05G135300

Genes (5): Thecc.02G300700, Thecc.03G069000, Thecc.01G172800, Thecc.07G192200, Thecc.05G135300

Identifier: PWY-8346
Pathway class: 4-Aminobutanoate Degradation; L-glutamate Degradation
Sub-pathways: 4-aminobutanoate degradation I
Expected taxonomic range: Viridiplantae; Cyanobacteriota
